Organism: Oceanobacillus bengalensis. Proteins placed by automatic annotation (unreviewed entries).

Sub-pathway: (4-hydroxyphenyl)pyruvate from prephenate (NAD(+) route)
Step 1 of 1: prephenate dehydrogenase (EC 1.3.1.12). Genes: D8M05_14790 (A0A494YV18)
  prephenate + NAD(+) = 3-(4-hydroxyphenyl)pyruvate + CO2 + NADH [RHEA:13869]

Pathway: L-tyrosine biosynthesis (amino-acid biosynthesis) in Oceanobacillus bengalensis.
